beta-Alanine metabolism - Shewanella glacialimarina
KEGG pathway sgla00410
Organism: Shewanella glacialimarina (Prokaryotes > Bacteria > other Gammaproteobacteria > Shewanella)
The steps and any description are KEGG's general ones. This genome's genes are matched to them by orthology.
Class: Metabolism > Metabolism of other amino acids

## Reactions
Propenoyl-CoA <=> 3-Hydroxypropionyl-CoA. 3-Hydroxypropionyl-CoA <=> Propenoyl-CoA + H2O (R03045, EC 4.2.1.17). Catalysed by 3-hydroxyacyl-CoA dehydrogenase / enoyl-CoA hydratase / 3-hydroxybutyryl-CoA epimerase: fadJ (FJ709_05670); 3-hydroxyacyl-CoA dehydrogenase / enoyl-CoA hydratase / 3-hydroxybutyryl-CoA epimerase / enoyl-CoA isomerase: fadB (FJ709_00080).
3-Oxopropanoate => Acetyl-CoA. 3-Oxopropanoate + CoA + NAD+ <=> Acetyl-CoA + CO2 + NADH + H+ (R00705, EC 1.2.1.18, 1.2.1.27). Catalysed by malonate-semialdehyde dehydrogenase (acetylating) / methylmalonate-semialdehyde dehydrogenase: FJ709_11875, FJ709_14735.
3-Oxopropanoate => Acetyl-CoA. 3-Oxopropanoate + CoA + NADP+ <=> Acetyl-CoA + CO2 + NADPH + H+ (R00706, EC 1.2.1.18). Catalysed by malonate-semialdehyde dehydrogenase (acetylating) / methylmalonate-semialdehyde dehydrogenase: FJ709_11875, FJ709_14735.
3-Oxopropanoate <=> beta-Alanine. L-Alanine + 3-Oxopropanoate <=> Pyruvate + beta-Alanine (R00907, EC 2.6.1.18). Catalysed by beta-alanine--pyruvate transaminase: FJ709_14730.
beta-Alanine <=> 3-Oxopropanoate. beta-Alanine + 2-Oxoglutarate <=> 3-Oxopropanoate + L-Glutamate (R00908, EC 2.6.1.19). Catalysed by 4-aminobutyrate aminotransferase / (S)-3-amino-2-methylpropionate transaminase / 5-aminovalerate transaminase: gabT (FJ709_14650).
beta-Alanine => Pantothenate. ATP + (R)-Pantoate + beta-Alanine <=> AMP + Diphosphate + Pantothenate (R02473, EC 6.3.2.1). Catalysed by pantoate--beta-alanine ligase: FJ709_16330.

## Compounds on the reference map, across all species
Acetyl-CoA; L-Aspartate; Malonyl-CoA; beta-Alanine; Propanoyl-CoA; Uracil; L-Histidine; 3-Oxopropanoate; Spermidine; 4-Aminobutanoate; Malonate; Carnosine; 5,6-Dihydrouracil; 4-Aminobutyraldehyde; Spermine; Propynoate; Pantothenate; Propenoyl-CoA; 1,3-Diaminopropane; 3-Hydroxypropanoate; N-Acetyl-beta-alanine; beta-Alanyl-N(pi)-methyl-L-histidine; beta-Alanyl-CoA; 3-Ureidopropionate; D-4'-Phosphopantothenate; Quinolinate; beta-Alanyl-L-arginine; beta-Alanyl-L-lysine; 3-Aminopropanal; 3-Hydroxypropionyl-CoA; beta-Nitropropanoate; 3-Aminopropiononitrile

## Related pathways
Fatty acid biosynthesis; Pyrimidine metabolism; Alanine, aspartate and glutamate metabolism; Arginine and proline metabolism; Cyanoamino acid metabolism; Propanoate metabolism; Pantothenate and CoA biosynthesis
